EMBL GEMs Roseisalinus antarcticus CECT 7023: Valine, leucine, and isoleucine metabolism
Organism: Roseisalinus antarcticus CECT 7023
19 reactions and 20 genes.
The model file names no subsystems; reactions are grouped by the subsystem or pathway that their identifiers have in BiGG, VMH, KEGG or MetaCyc, so a group may be only a fragment of its pathway.

1. 3-hydroxyisobutyryl-CoA hydrolase (3HBCOAHL), EC 3.1.2.4
   H2O + (S)-3-Hydroxyisobutyryl-CoA -> CoA + H+ + 3-Hydroxy-2-methylpropanoate  (cytosol)

2. 3-hydroxyisobutyrate dehydrogenase (HIBDkt), EC 1.1.1.35
   NAD+ + 3-Hydroxy-2-methylpropanoate -> H+ + NADH + (S)-Methylmalonate semialdehyde  (cytosol)
   Genes: WP_085880952.1

3. Acetolactate synthase (ACLS), EC 2.2.1.6
   H+ + 2 Pyruvate -> (S)-2-Acetolactate + CO2  (cytosol)
   Genes: WP_085877345.1 and WP_085877346.1

4. Ketol-acid reductoisomerase (2,3-dihydroxy-3-methylbutanoate) (KARA1), EC 1.1.1.86
   (R)-2,3-Dihydroxy-3-methylbutanoate + NADP+ <-> (S)-2-Acetolactate + H+ + NADPH  (cytosol)
   Genes: WP_085879973.1

5. Acyl CoA dehydrogenase  isobutyryl CoA (ACOADH2), EC 1.3.99.2
   O2 + 2 Isobutyryl-CoA -> 2 H2O + 2 2-Methylprop-2-enoyl-CoA  (cytosol)
   Genes: WP_085878726.1

6. Dihydroxy-acid dehydratase (2,3-dihydroxy-3-methylbutanoate) (DHAD1), EC 4.2.1.9
   (R)-2,3-Dihydroxy-3-methylbutanoate -> 3-Methyl-2-oxobutanoate + H2O  (cytosol)
   Genes: WP_085879484.1 or WP_085880090.1

7. 2-isopropylmalate synthase (IPPS), EC 2.3.3.13
   3-Methyl-2-oxobutanoate + Acetyl-CoA + H2O -> 3-Carboxy-3-hydroxy-4-methylpentanoate + CoA + H+  (cytosol)
   Genes: WP_085877029.1 or WP_085880735.1

8. 2-isopropylmalate hydratase (IPPMIb), EC 4.2.1.33
   2-Isopropylmaleate + H2O <-> 3-Carboxy-3-hydroxy-4-methylpentanoate  (cytosol)
   Genes: WP_085879526.1 or (WP_085877709.1 and WP_085879526.1) or (WP_085879526.1 and WP_085879527.1)

9. Valine transaminase (VALTA), EC 2.6.1.6
   2-Oxoglutarate + L-Valine <-> 3-Methyl-2-oxobutanoate + L-Glutamate  (cytosol)
   Genes: WP_085877632.1 or WP_085878082.1 or WP_085878450.1

10. Isoleucine transaminase (ILETA), EC 2.6.1.42
   2-Oxoglutarate + L-Isoleucine <-> (S)-3-Methyl-2-oxopentanoate + L-Glutamate  (cytosol)
   Genes: WP_085877632.1 or WP_085878082.1

11. Leucine transaminase (LEUTA), EC 2.6.1.67
   2-Oxoglutarate + L-Leucine <-> 4-Methyl-2-oxopentanoate + L-Glutamate  (cytosol)
   Genes: WP_085878450.1

12. Leucine transaminase (irreversible) (LEUTAi), EC 2.6.1.67
   4-Methyl-2-oxopentanoate + L-Glutamate -> 2-Oxoglutarate + L-Leucine  (cytosol)
   Genes: WP_085877632.1 or WP_085878082.1 or WP_085879458.1

13. 3-isopropylmalate dehydrogenase (IPMD), EC 1.1.1.85
   3-Carboxy-2-hydroxy-4-methylpentanoate + NAD+ -> 3-Carboxy-4-methyl-2-oxopentanoate + H+ + NADH  (cytosol)
   Genes: WP_085879532.1

14. 2-Oxo-4-methyl-3-carboxypentanoate decarboxylation (OMCDC), EC 1.1.1.85
   3-Carboxy-4-methyl-2-oxopentanoate + H+ -> 4-Methyl-2-oxopentanoate + CO2  (cytosol)
   Genes: none (spontaneous)

15. 3-isopropylmalate dehydratase (IPPMIa), EC 4.2.1.33
   3-Carboxy-2-hydroxy-4-methylpentanoate <-> 2-Isopropylmaleate + H2O  (cytosol)
   Genes: WP_085879526.1 or (WP_085877709.1 and WP_085879526.1) or (WP_085879526.1 and WP_085879527.1)

16. L-threonine deaminase (THRD_L), EC 4.3.1.19
   L-Threonine -> 2-Oxobutanoate + Ammonium  (cytosol)
   Genes: WP_085878570.1 or WP_085879007.1 or WP_085879503.1

17. 2-aceto-2-hydroxybutanoate synthase (ACHBS), EC 2.2.1.6
   2-Oxobutanoate + H+ + Pyruvate -> (S)-2-Aceto-2-hydroxybutanoate + CO2  (cytosol)
   Genes: WP_085877345.1 and WP_085877346.1

18. Ketol-acid reductoisomerase (2-Acetolactate) (KARA2), EC 1.1.1.86
   (S)-2-Aceto-2-hydroxybutanoate + H+ + NADPH <-> (R)-2,3-Dihydroxy-3-methylpentanoate + NADP+  (cytosol)
   Genes: WP_085879973.1

19. Dihydroxy-acid dehydratase (2,3-dihydroxy-3-methylpentanoate) (DHAD2), EC 4.2.1.9
   (R)-2,3-Dihydroxy-3-methylpentanoate -> (S)-3-Methyl-2-oxopentanoate + H2O  (cytosol)
   Genes: WP_085879484.1 or WP_085880090.1